Organism: Brachypodium distachyon
Source: MapMan bin assignment (PLAZA 5.0)

Genes assigned to this bin (27):
Bradi1g58400, Bradi4g30392, LOC100821473, LOC100822784, LOC100823165, LOC100823469, LOC100823874, LOC100823960, LOC100828546, LOC100829174, LOC100830445, LOC100830633, LOC100830701, LOC100831178, LOC100832235, LOC100833415, LOC100836113, LOC100836554, LOC100838159, LOC100839449, LOC100839810, LOC100840059, LOC100843416, LOC100844867, LOC100845430,
LOC100845888, LOC100846102

MapMan bin: Protein modification > phosphorylation > CAMK protein kinase superfamily > SNF1-related protein kinase (SnRK3)
Identifier: 18.4.5.3
Parent bin: Protein modification > phosphorylation > CAMK protein kinase superfamily
